biotin biosynthesis from 8-amino-7-oxononanoate I

Organism: Ricinus communis
Source: CastorbeanCyc enzyme list, placed on PMN pathways by enzyme name (computationally predicted pathway/genome database)

Identifier: PWY0-1507
Synonyms: biotin biosynthesis from 7-keto-8-aminopelargonate
Pathway class: Biotin Biosynthesis
Linked pathways: (8S)-8-amino-7-oxononanoate -> 8-amino-7-oxononanoate biosynthesis I; (8S)-8-amino-7-oxononanoate -> 8-amino-7-oxononanoate biosynthesis I
Evidence in the reference record: experimental

Summary (from the reference record of this pathway):
General information: biotin is a water soluble, heterocyclic cofactor for a small number of enzymes that facilitate the transfer of CO2 during carboxylation, decarboxylation and transcarboxylation reactions involved in fatty acid and carbohydrate metabolism [PMID 11706201, 15012185]. The biotin-requiring enzymes identified so far (including acetyl-CoA carboxylase, CPLX-6021, propionyl-CoA carboxylase, and pyruvate carboxylase) play essential roles in cell metabolism [PMID 8676868]. Biotin may also have functions in metabolism other than its mere catalytic role as an enzyme cofactor. It has been shown that biotin also carries out non-catalytic functions in the expression of methylcrotonyl-CoA carboxylase in Arabidopsis biotin-auxotroph mutants, by modulating and regulating gene expression [PMID 12644697]. Biotin biosynthesis is found in plants, bacteria (see BIOTIN-SYNTHESIS-PWY) and certain fungi. Although animals and most fungi cannot synthesize their own biotin, a daily intake is required for normal growth and development [PMID 11322938]. The biotin biosynthetic pathway has been explored in detail in bacteria (BIOTIN-SYNTHESIS-PWY). The ongoing success in sequencing whole genomes from other organisms has provided evidence that the general steps in bacterial biotin synthesis are conserved in plants [PMID 11322938]. About this pathway: The biotin pathway has been investigated using biotin-auxotroph mutants of bacteria and Arabidopsis thaliana. In Arabidopsis it could be shown that two enzymes correspond to certain mutations bio1 which has been shown to encode the biotin biosynthetic enzyme 7, 8-diaminopelargonic acid aminotransferase [PMID 8676868] and bio2 which encodes for the biotin synthase [PMID 8680961]. Biotin synthase is regarded as a key enzyme of the pathway. Despite of extensive studies the catalytic mechanism of this last step remains enigmatic and all the components involved in the reaction are not known yet. The reaction involves the insertion of a sulfur atom between the C 6 and C 9 of the imidazolidone ring of dethiobiotin and requires S-adenosyl-methionine (AdoMet) and a physiological reduction system to assemble the thiophene ring of biotin [PMID 0009501126]. During the reaction a radical species is generated by the reductive cleavage of AdoMet to introduce sulfur into dethiobiotin [PMID 11322938, 12714594]. The source of the sulfur in plants is not yet established but it has been proposed that biotin synthase itself may act as immediate sulfur donor hence proposing that biotin synthase is a reactant as well as a catalyst [PMID 9920791]. However, the biotin synthase activity could be clearly demonstrated in Arabidopsis utilizing the synthase and accessory proteins from E. coli [PMID 11706201]. It has been shown that mitochondrial components are necessary for the function of the enzyme, acting similar to the flavodoxin reduction system found in E. coli. The mitochondrial components identified were adrenodoxin, adrenodoxin reductase and cystein desulfurase (Nfs1) which proved to be essential for the plant biotin synthase reaction and accommodates the cellular location of the enzyme [PMID 12714594]. While the plant pathway is very similar to the bacterial one, a stable intermediate (9-mercaptodethiobiotin) was identified from cell cultures of lavender which differs from the pathway found in bacterial cells [PMID 8223585]. This compound is involved in the last step in biotin biosynthesis. The reaction, catalyzed by biotin synthase, is very complex and not yet fully understood. Furthermore, biotin synthase is the only enzyme of the pathway which has been investigated in plants on the molecular level [PMID 8680961, 9428635, 11706201, 12714594]. The enzyme catalyzing the first committed step of the biotin biosynthesis, i.e. 8-amino-7-oxononanoate synthase (AtbioF) is localised in the cytosol and not in the mitochondrium as is the last enzyme of the pathway biotin synthase. That strongly indicates that this pathway is compartimentalized which is also in contrast to the bacterial variant [PMID 16299174]. This complex spatial organization of biotin metabolism is comparable to the tetrahydrofolate biosynthesis (tetrahydrofolate biosynthesis II), another vitamin synthesized only by plants and microorganisms.

Reactions in order:
1. S-adenosyl-L-methionine + (8S)-8-amino-7-oxononanoate <=> S-adenosyl-4-methylsulfanyl-2-oxobutanoate + (7R,8S)-diaminononanoate (EC 2.6.1.62; DAPASYN-RXN)
   enzyme: 7,8-diaminopelargonic acid synthase, encoded by 27879.T000001, 52698.T000001, 52796.T000001, 28446.T000001, 29980.T000005, 29980.T000006, 28707.T000001, 30179.T000027, 30179.T000028, 37380.T000001
2. (7R,8S)-diaminononanoate + CO2 + ATP => dethiobiotin + phosphate + ADP + 3 H+ (EC 6.3.3.3; DETHIOBIOTIN-SYN-RXN)
   enzyme: dethiobiotin synthetase, encoded by 27879.T000001, 28446.T000001, 29980.T000005, 29980.T000006, 28707.T000001, 30179.T000027, 30179.T000028, 33010.T000002, 37380.T000001
3. 2 S-adenosyl-L-methionine + a sulfurated [sulfur carrier] + dethiobiotin + 2 reduced [2Fe-2S] ferredoxin => an unsulfurated [sulfur carrier] + biotin + 2 5'-deoxyadenosine + 2 L-methionine + 2 oxidized [2Fe-2S] ferredoxin (EC 2.8.1.6; 2.8.1.6-RXN)
   enzyme: biotin synthase, encoded by 29912.T000210, 28830.T000005, 29609.T000004, 29657.T000009, 29739.T000140

Genes (16): 27879.T000001, 52698.T000001, 52796.T000001, 28446.T000001, 29980.T000005, 29980.T000006, 28707.T000001, 30179.T000027, 30179.T000028, 37380.T000001, 33010.T000002, 29912.T000210, 28830.T000005, 29609.T000004, 29657.T000009, 29739.T000140
